Ergothioneine biosynthesis in Actinopolyspora biskrensis

Class: Amino-acid biosynthesis. Proteins placed by automatic annotation (unreviewed entries).

Member: glutamate--cysteine ligase (EC 6.3.2.2). Genes: egtA (FHR84_001650, A0A852YW89)
  L-cysteine + L-glutamate + ATP = gamma-L-glutamyl-L-cysteine + ADP + phosphate + H(+) [RHEA:13285]
Member: gamma-glutamyl hercynylcysteine S-oxide synthase (EC 1.14.99.50). Genes: egtB (FHR84_001651, A0A852YXP8)
  gamma-L-glutamyl-L-cysteine + hercynine + O2 = gamma-L-glutamyl-hercynylcysteine S-oxide + H2O [RHEA:42672]
Member: gamma-glutamyl hercynylcysteine S-oxide hydrolase (EC 3.5.1.118). Genes: egtC (FHR84_001652, A0A852YWC2)
  gamma-L-glutamyl-hercynylcysteine S-oxide + H2O = S-(hercyn-2-yl)-L-cysteine S-oxide + L-glutamate [RHEA:42684]
